Escherichia coli ECONIH1
========================

Carbohydrate-active enzymes of this genome, by CAZy family (locus or protein name [GenBank protein]).
Taxonomy ID: 562
Lineage: cellular organisms; Bacteria; Pseudomonadati; Pseudomonadota; Gammaproteobacteria; Enterobacterales; Enterobacteriaceae; Escherichia
Glycoside Hydrolases (GH) in 52 proteins; GlycosylTransferases (GT) in 44 proteins; Carbohydrate Esterases (CE) in 5 proteins; Carbohydrate-Binding Modules (CBM) in 8 proteins

GH1 (2): ECONIH1_15565 [AIX66671.1]; ECONIH1_16710 [AIX66679.1]
GH2 (2): ECONIH1_01905 (LacZ) [AIX62072.1]; ECONIH1_18270 (EbgA) [AIX65041.1]
GH3 (2): ECONIH1_06780 [AIX62950.1]; ECONIH1_12520 [AIX64008.1]
GH4 (3): ECONIH1_10015 [AIX63551.1]; ECONIH1_21700 [AIX65677.1]; ECONIH1_24555 [AIX66188.1]
GH8 (1): ECONIH1_20580 [AIX65471.1]
GH13 (4): ECONIH1_11090 [AIX63752.1]; ECONIH1_20835 (MalS) [AIX65516.1]; ECONIH1_07970 [AIX63173.1]; ECONIH1_25165 [AIX66302.1]
GH19 (1): ECONIH1_14365 [AIX64350.1]
GH23 (5): ECONIH1_07140 (EmtA) [AIX63019.1]; ECONIH1_26325 [AIX66515.1]; ECONIH1_17070 (MltC) [AIX64827.1]; ECONIH1_23775 [AIX66041.1]; ECONIH1_14910 [AIX64446.1]
GH23+CBM50+CBM50 (1): ECONIH1_01105 (MltD) [AIX61927.1]
GH24 (3): ECONIH1_04960 [AIX62631.1]; ECONIH1_03065 [AIX62285.1]; ECONIH1_09080 [AIX63375.1]
GH25 (1): ECONIH1_12360 [AIX63977.1]
GH31 (3): ECONIH1_21495 [AIX65640.1]; ECONIH1_22830 [AIX65875.1]; ECONIH1_04690 [AIX62579.1]
GH36 (1): ECONIH1_05325 [AIX62698.1]
GH37 (2): ECONIH1_07185 (TreA) [AIX63028.1]; ECONIH1_20515 (TreF) [AIX65460.1]
GH63 (1): ECONIH1_18290 [AIX65044.1]
GH65 (1): ECONIH1_08005 [AIX63180.1]
GH73 (2): ECONIH1_20830 [AIX65515.1]; ECONIH1_06640 (FlgJ) [AIX62923.1]
GH77 (1): ECONIH1_19935 (MalQ) [AIX65347.1]
GH102 (1): ECONIH1_16060 (MltA) [AIX64649.1]
GH103 (1): ECONIH1_15490 [AIX64541.1]
GH104 (2): ECONIH1_01515 [AIX61997.1]; ECONIH1_24025 [AIX66089.1]
GH108 (1): ECONIH1_27285 [AIX66921.1]
GH127 (1): ECONIH1_20910 [AIX65531.1]
GH186 (2): ECONIH1_06475 (MdoG) [AIX62891.1]; ECONIH1_08295 (MdoD) [AIX63232.1]
GHnc (4): ECONIH1_16310 [AIX64695.1]; ECONIH1_27570 [AIX66972.1]; ECONIH1_26995 [AIX66890.1]; ECONIH1_06730 [AIX62940.1]
GT2 (10): ECONIH1_21115 [AIX65565.1]; ECONIH1_12020 [AIX63912.1]; ECONIH1_13170 [AIX64128.1]; ECONIH1_06355 [AIX62870.1]; ECONIH1_12130 [AIX63932.1]; ECONIH1_20590 (BcsA) [AIX65473.1]; ECONIH1_01985 [AIX62085.1]; ECONIH1_12150 [AIX63936.1]; ECONIH1_17525 [AIX64901.1]; ECONIH1_06480 [AIX66588.1]
GT2+GT2 (1): ECONIH1_17540 [AIX64904.1]
GT4 (6): ECONIH1_12075 [AIX63922.1]; ECONIH1_21190 [AIX65579.1]; ECONIH1_12015 [AIX63911.1]; ECONIH1_12140 [AIX63934.1]; ECONIH1_12105 [AIX63927.1]; ECONIH1_14100 [AIX64300.1]
GT5 (1): ECONIH1_20005 (GlgA) [AIX65361.1]
GT8 (3): ECONIH1_21155 [AIX65573.1]; ECONIH1_21180 [AIX65577.1]; ECONIH1_21175 (fragment) [AIX65576.1]
GT9 (3): ECONIH1_21140 [AIX65570.1]; ECONIH1_21135 [AIX65569.1]; ECONIH1_21195 [AIX65580.1]
GT19 (1): ECONIH1_00955 (LpxB) [AIX61903.1]
GT20 (1): ECONIH1_10875 [AIX63714.1]
GT25 (1): ECONIH1_21150 [AIX65572.1]
GT26 (1): ECONIH1_22290 [AIX65782.1]
GT28 (1): ECONIH1_00500 (MurG) [AIX61815.1]
GT30 (1): ECONIH1_21200 [AIX65581.1]
GT35 (2): ECONIH1_20000 [AIX65360.1]; ECONIH1_19940 [AIX65348.1]
GT51 (4): ECONIH1_18940 (MtgA) [AIX65164.1]; ECONIH1_00795 (MrcB) [AIX61871.1]; ECONIH1_19820 (MrcA) [AIX65325.1]; ECONIH1_14710 [AIX64408.1]
GT56 (1): ECONIH1_22280 [AIX65780.1]
GT83 (1): ECONIH1_13185 (ArnT) [AIX64131.1]
GT107+GT107 (1): ECONIH1_17515 [AIX64899.1]
GT119 (2): ECONIH1_00495 [AIX61814.1]; ECONIH1_03620 [AIX62391.1]
GT120 (1): ECONIH1_22285 [AIX65781.1]
GT121 (1): ECONIH1_21145 [AIX65571.1]
GT122 (1): ECONIH1_12025 [AIX63913.1]
CE4+GH153 (1): ECONIH1_06360 (PgaB) [AIX62871.1]
CE8 (1): ECONIH1_04415 [AIX62529.1]
CE9 (2): ECONIH1_18590 [AIX65099.1]; ECONIH1_03820 (NagA) [AIX62424.1]
CE11 (1): ECONIH1_00530 (LpxC) [AIX61821.1]
CBM34+GH13 (1): ECONIH1_02195 [AIX62122.1]
CBM48+GH13 (2): ECONIH1_20015 [AIX65363.1]; ECONIH1_20020 [AIX65364.1]
CBM50 (4): ECONIH1_15300 [AIX64509.1]; ECONIH1_10680 [AIX63677.1]; ECONIH1_15700 (NlpD) [AIX64577.1]; ECONIH1_16520 [AIX64728.1]